MapMan bin: Multi-process regulation > phosphatidylinositol and inositol phosphate system > biosynthesis > phosphatidylinositol kinase activities > phosphatidylinositol 3-kinase (VPS34)
Species: Triticum dicoccoides
Database: MapMan bin assignment (PLAZA 5.0)
Identifier: 27.5.1.4.1
Parent bin: Multi-process regulation > phosphatidylinositol and inositol phosphate system > biosynthesis > phosphatidylinositol kinase activities

Genes assigned to this bin (2):
- LOC119299249 (phosphatidylinositol 3-kinase, root isoform-like)
- LOC119307473 (phosphatidylinositol 3-kinase, root isoform-like)
